A KEGG organism pathway
Organism: Crocosphaera watsonii (Prokaryotes > Bacteria > Cyanobacteriota > Crocosphaera)
Projected from a reference pathway through KEGG orthologs, so not all of it need apply to this organism.

Reaction sequence 1:
Step 1: Ammonia => L-Glutamine. ATP + L-Glutamate + Ammonia <=> ADP + Orthophosphate + L-Glutamine (R00253, EC 6.3.1.2). Catalysed by glutamine synthetase: CwatDRAFT_5271.
Step 2: L-Glutamine => Carbamoyl phosphate. 2 ATP + L-Glutamine + HCO3- + H2O <=> 2 ADP + Orthophosphate + L-Glutamate + Carbamoyl phosphate (R00575, EC 6.3.5.5). Catalysed by carbamoyl-phosphate synthase large subunit: CwatDRAFT_5742; carbamoyl-phosphate synthase small subunit: CwatDRAFT_5089.
Step 3: Carbamoyl phosphate => L-Citrulline. Carbamoyl phosphate + L-Ornithine <=> Orthophosphate + L-Citrulline (R01398, EC 2.1.3.3). Catalysed by ornithine carbamoyltransferase: CwatDRAFT_4406.
Step 4: L-Citrulline => N-(L-Arginino)succinate. ATP + L-Citrulline + L-Aspartate <=> AMP + Diphosphate + N-(L-Arginino)succinate (R01954, EC 6.3.4.5). Catalysed by argininosuccinate synthase: CwatDRAFT_0464.
Step 5: N-(L-Arginino)succinate => L-Arginine. N-(L-Arginino)succinate <=> Fumarate + L-Arginine (R01086, EC 4.3.2.1). Catalysed by argininosuccinate lyase: CwatDRAFT_1495.
Step 6: L-Arginine => CO2 + Ammonia. L-Arginine + 2 H2O <=> L-Ornithine + CO2 + 2 Ammonia (R13308, EC 3.5.3.27). Catalysed by arginine dihydrolase / ornithine cyclodeaminase: CwatDRAFT_0830.

Reaction sequence 2:
Step 1: L-Glutamate => N-Acetyl-L-glutamate. Acetyl-CoA + L-Glutamate <=> CoA + N-Acetyl-L-glutamate (R00259, EC 2.3.1.1). Catalysed by amino-acid N-acetyltransferase: CwatDRAFT_0110; glutamate N-acetyltransferase / amino-acid N-acetyltransferase: CwatDRAFT_1272.
Step 2: N-Acetyl-L-glutamate => N-Acetyl-L-glutamate 5-phosphate. ATP + N-Acetyl-L-glutamate <=> ADP + N-Acetyl-L-glutamate 5-phosphate (R02649, EC 2.7.2.8). Catalysed by acetylglutamate kinase: CwatDRAFT_6710.
Step 3: N-Acetyl-L-glutamate 5-phosphate => N-Acetyl-L-glutamate 5-semialdehyde. N-Acetyl-L-glutamate 5-semialdehyde + Orthophosphate + NADP+ <=> N-Acetyl-L-glutamate 5-phosphate + NADPH + H+ (R03443, EC 1.2.1.38). Catalysed by N-acetyl-gamma-glutamyl-phosphate reductase: CwatDRAFT_5589.
Step 4: N-Acetyl-L-glutamate 5-semialdehyde => N-Acetylornithine. N-Acetylornithine + 2-Oxoglutarate <=> N-Acetyl-L-glutamate 5-semialdehyde + L-Glutamate (R02283, EC 2.6.1.11). Catalysed by acetylornithine/N-succinyldiaminopimelate aminotransferase: CwatDRAFT_5161.
Step 5: N-Acetylornithine <=> L-Ornithine. N-Acetylornithine + L-Glutamate <=> L-Ornithine + N-Acetyl-L-glutamate (R02282, EC 2.3.1.35). Catalysed by glutamate N-acetyltransferase / amino-acid N-acetyltransferase: CwatDRAFT_1272.

Further reactions:
- L-Glutamate <=> Ammonia. L-Glutamate + NADP+ + H2O <=> 2-Oxoglutarate + Ammonia + NADPH + H+ (R00248, EC 1.4.1.4). Catalysed by glutamate dehydrogenase (NADP+): CwatDRAFT_4713.
- L-Glutamine => Ammonia. L-Glutamine + H2O <=> L-Glutamate + Ammonia (R00256, EC 3.5.1.2, 6.3.5.5). Catalysed by glutaminase: CwatDRAFT_2717, CwatDRAFT_6702; carbamoyl-phosphate synthase large subunit: CwatDRAFT_5742; carbamoyl-phosphate synthase small subunit: CwatDRAFT_5089; phosphoribosylformylglycinamidine synthase subunit PurQ / glutaminase: CwatDRAFT_6487.
- 2-Oxoglutarate => L-Glutamate. L-Aspartate + 2-Oxoglutarate <=> Oxaloacetate + L-Glutamate (R00355, EC 2.6.1.1). Catalysed by aspartate aminotransferase: CwatDRAFT_2196; aspartate aminotransferase: CwatDRAFT_5572.

Name of this pathway: Arginine biosynthesis - Crocosphaera watsonii
KEGG pathway cwa00220
Class: Metabolism > Amino acid metabolism

Modules complete in this genome:
- Ornithine biosynthesis, glutamate => ornithine (M00028)
- Arginine biosynthesis, ornithine => arginine (M00844)
- Ornithine-ammonia cycle (M00978)
